Riboflavin metabolism - Phototrophicus methaneseepsis
KEGG pathway pmet00740
Organism: Phototrophicus methaneseepsis (Prokaryotes > Bacteria > Chloroflexota > Phototrophicus)
Genes are placed on KEGG's reference pathway by orthology. The organism may not use every step.
Class: Metabolism > Metabolism of cofactors and vitamins

## Reactions
5-Amino-6-(5'-phospho-D-ribitylamino)uracil => 5-Amino-6-(1-D-ribitylamino)uracil. 5-Amino-6-(5'-phospho-D-ribitylamino)uracil + H2O <=> 5-Amino-6-(1-D-ribitylamino)uracil + Orthophosphate (R07280, EC 3.1.3.104). Catalysed by FMN hydrolase / 5-amino-6-(5-phospho-D-ribitylamino)uracil phosphatase: G4Y79_04170.
Riboflavin => FMN. ATP + Riboflavin <=> ADP + FMN (R00549, EC 2.7.1.26). Catalysed by riboflavin kinase / FMN adenylyltransferase: G4Y79_17985.
FMN => FAD. ATP + FMN <=> Diphosphate + FAD (R00161, EC 2.7.7.2). Catalysed by riboflavin kinase / FMN adenylyltransferase: G4Y79_17985.
FMN => Riboflavin. FMN + H2O <=> Riboflavin + Orthophosphate (R00548, EC 3.1.3.102). Catalysed by FMN hydrolase / 5-amino-6-(5-phospho-D-ribitylamino)uracil phosphatase: G4Y79_04170.
Dimethylallyl diphosphate => Dimethylallyl phosphate. Dimethylallyl diphosphate + H2O <=> Dimethylallyl phosphate + Orthophosphate (R12896, EC 3.6.1.-). Catalysed by ADP-ribose diphosphatase: G4Y79_18360, G4Y79_24220.
